# C5-Branched dibasic acid metabolism - Methylobacterium indicum
KEGG pathway mind00660
Organism: Methylobacterium indicum (Prokaryotes > Bacteria > Alphaproteobacteria > Methylobacterium)
Genes are placed on KEGG's reference pathway by orthology. The organism may not use every step.
Class: Metabolism > Carbohydrate metabolism

## Isoleucine biosynthesis, pyruvate => 2-oxobutanoate (module M00535, partly present)
1. Pyruvate => (R)-2-Methylmalate. Reaction R07399. No gene is listed for this step.
2. (R)-2-Methylmalate <=> 2-Methylmaleate. (R)-2-Methylmalate <=> 2-Methylmaleate + H2O (R03896, EC 4.2.1.35). Catalysed by 3-isopropylmalate/(R)-2-methylmalate dehydratase large subunit: leuC_1 (mvi_17910), leuC1 (mvi_23410), leuC_2 (mvi_41390); 3-isopropylmalate/(R)-2-methylmalate dehydratase small subunit: leuD_3 (mvi_52680), leuD_1 (mvi_23400), leuD_2 (mvi_41380).
3. 2-Methylmaleate <=> D-erythro-3-Methylmalate. 2-Methylmaleate + H2O <=> D-erythro-3-Methylmalate (R03898, EC 4.2.1.35). Catalysed by 3-isopropylmalate/(R)-2-methylmalate dehydratase large subunit: leuC_1, leuC1, leuC_2; 3-isopropylmalate/(R)-2-methylmalate dehydratase small subunit: leuD_3, leuD_1, leuD_2.
4. D-erythro-3-Methylmalate <=> 2-Oxobutanoate. 2-Oxobutanoate + CO2 + NADH + H+ <=> D-erythro-3-Methylmalate + NAD+ (R00994, EC 1.1.1.85). Catalysed by 3-isopropylmalate dehydrogenase: leuB2 (mvi_02700), leuB (mvi_24210).

## Further reactions
* Pyruvate => Parapyruvate. Parapyruvate <=> 2 Pyruvate (R00008, EC 4.1.3.17). Catalysed by 4-hydroxy-4-methyl-2-oxoglutarate aldolase: menG_2 (mvi_39270).
* Pyruvate => (S)-2-Acetolactate. (S)-2-Acetolactate + CO2 <=> 2 Pyruvate (R00226, EC 2.2.1.6). Catalysed by acetolactate synthase I/II/III large subunit: mvi_12030, mvi_37840, ilvG (mvi_38490); acetolactate synthase I/III small subunit: ilvH (mvi_12040).
* Propanoyl-CoA + Glyoxylate <=> L-erythro-3-Methylmalyl-CoA (R00934, EC 4.1.3.24). Catalysed by malyl-CoA/(S)-citramalyl-CoA lyase: mvi_25720, mvi_28860.
* L-erythro-3-Methylmalyl-CoA <=> 2-Methylfumaryl-CoA. L-erythro-3-Methylmalyl-CoA <=> 2-Methylfumaryl-CoA + H2O (R05076, EC 4.2.1.148). Catalysed by 2-methylfumaryl-CoA hydratase: mvi_45470.
* Itaconate <=> Itaconyl-CoA. ATP + Itaconate + CoA <=> ADP + Orthophosphate + Itaconyl-CoA (R02404, EC 6.2.1.5). Catalysed by succinyl-CoA synthetase alpha subunit: sucD (mvi_17090); succinyl-CoA synthetase beta subunit: sucC_1 (mvi_17080).
* (3S)-Citramalyl-CoA <=> Pyruvate. (3S)-Citramalyl-CoA <=> Acetyl-CoA + Pyruvate (R00237, EC 4.1.3.25). Catalysed by malyl-CoA/(S)-citramalyl-CoA lyase: mvi_25720, mvi_28860.
